Thiamine diphosphate biosynthesis in Chryseobacterium oleae

Class: Cofactor biosynthesis. Proteins placed by automatic annotation (unreviewed entries).

Sub-pathway: 4-methyl-5-(2-phosphoethyl)-thiazole from 5-(2-hydroxyethyl)-4-methylthiazole
Step 1 of 1: hydroxyethylthiazole kinase (EC 2.7.1.50). Genes: thiM (SAMN05421594_1565, A0A1I4X9H5)
  5-(2-hydroxyethyl)-4-methylthiazole + ATP = 4-methyl-5-(2-phosphooxyethyl)-thiazole + ADP + H(+) [RHEA:24212]

Sub-pathway: thiamine phosphate from 4-amino-2-methyl-5-diphosphomethylpyrimidine and 4-methyl-5-(2-phosphoethyl)-thiazole
Step 1 of 1: thiamine phosphate synthase (EC 2.5.1.3). Genes: thiE (SAMN05421594_1564, A0A1I4X8L4), thiE (SAMN05421594_3943, A0A1I5BCI2)
  4-methyl-5-(2-phosphooxyethyl)-thiazole + 4-amino-2-methyl-5-(diphosphooxymethyl)pyrimidine + H(+) = thiamine phosphate + diphosphate [RHEA:22328]
  2-[(2R,5Z)-2-carboxy-4-methylthiazol-5(2H)-ylidene]ethyl phosphate + 4-amino-2-methyl-5-(diphosphooxymethyl)pyrimidine + 2 H(+) = thiamine phosphate + CO2 + diphosphate [RHEA:47844]
  2-(2-carboxy-4-methylthiazol-5-yl)ethyl phosphate + 4-amino-2-methyl-5-(diphosphooxymethyl)pyrimidine + 2 H(+) = thiamine phosphate + CO2 + diphosphate [RHEA:47848]

Sub-pathway: thiamine diphosphate from thiamine phosphate
Step 1 of 1: thiamine-phosphate kinase (EC 2.7.4.16). Genes: thiL (SAMN05421594_3805, A0A1I5AZS9)
  thiamine phosphate + ATP = thiamine diphosphate + ADP [RHEA:15913]

Not placed at a step:
Member: phosphomethylpyrimidine synthase (EC 4.1.99.17). Genes: thiC (SAMN05421594_3945, A0A1I5BC43)
  5-amino-1-(5-phospho-beta-D-ribosyl)imidazole + S-adenosyl-L-methionine = 4-amino-2-methyl-5-(phosphooxymethyl)pyrimidine + CO + 5'-deoxyadenosine + formate + L-methionine + 3 H(+) [RHEA:24840]
Member: thiazole synthase (EC 2.8.1.10). Genes: thiG (SAMN05421594_3942, A0A1I5BBY0)
  [ThiS sulfur-carrier protein]-C-terminal-Gly-aminoethanethioate + 2-iminoacetate + 1-deoxy-D-xylulose 5-phosphate = [ThiS sulfur-carrier protein]-C-terminal Gly-Gly + 2-[(2R,5Z)-2-carboxy-4-methylthiazol-5(2H)-ylidene]ethyl phosphate + 2 H2O + H(+) [RHEA:26297]
Member: aminopyrimidine aminohydrolase (EC 3.5.99.2). Genes: SAMN05421594_1562 (A0A1I4X851)
  4-amino-5-aminomethyl-2-methylpyrimidine + H2O = 4-amino-5-hydroxymethyl-2-methylpyrimidine + NH4(+) [RHEA:31799]
  thiamine + H2O = 5-(2-hydroxyethyl)-4-methylthiazole + 4-amino-5-hydroxymethyl-2-methylpyrimidine + H(+) [RHEA:17509]
